Organism: Penicillium roqueforti FM164. Proteins placed by automatic annotation (unreviewed entries).

Sub-pathway: xanthine from guanine
Step 1 of 1: guanine deaminase (EC 3.5.4.3). Genes: PROQFM164_S06g000021 (W6QM41)
  guanine + H2O + H(+) = xanthine + NH4(+) [RHEA:14665]

Pathway: guanine degradation (purine metabolism) in Penicillium roqueforti FM164.
